Alanine, aspartate and glutamate metabolism - Acetobacter sp. JWB
KEGG pathway acet00250
Organism: Acetobacter sp. JWB (Prokaryotes > Bacteria > Alphaproteobacteria > Acetobacter)
The steps and any description are KEGG's general ones. This genome's genes are matched to them by orthology.
Class: Metabolism > Amino acid metabolism

## GABA (gamma-Aminobutyrate) shunt (module M00027, partly present)
Step 1: L-Glutamate => 4-Aminobutanoate. Reaction R00261. No gene is listed for this step.
Step 2: 4-Aminobutanoate <=> Succinate semialdehyde. 4-Aminobutanoate + 2-Oxoglutarate <=> Succinate semialdehyde + L-Glutamate (R01648, EC 2.6.1.19). Catalysed by 4-aminobutyrate aminotransferase / (S)-3-amino-2-methylpropionate transaminase / 5-aminovalerate transaminase: gabT (DS739_12325).
Step 3: Succinate semialdehyde => Succinate. Succinate semialdehyde + NAD+ + H2O <=> Succinate + NADH + H+ (R00713, EC 1.2.1.16). Catalysed by succinate-semialdehyde dehydrogenase / glutarate-semialdehyde dehydrogenase: DS739_00200, DS739_10990, DS739_10230. Alternatively: Succinate semialdehyde + NADP+ + H2O <=> Succinate + NADPH + H+ (R00714, EC 1.2.1.16, 1.2.1.79). Catalysed by succinate-semialdehyde dehydrogenase / glutarate-semialdehyde dehydrogenase: DS739_00200, DS739_10990, DS739_10230.

## Further reactions
L-Glutamate <=> Ammonia + 2-Oxoglutarate. L-Glutamate + NADP+ + H2O <=> 2-Oxoglutarate + Ammonia + NADPH + H+ (R00248, EC 1.4.1.13). Catalysed by glutamate synthase (NADPH) large chain: DS739_10085; glutamate synthase (NADPH) small chain: DS739_10090.
L-Glutamine + 2-Oxoglutarate => L-Glutamate. 2 L-Glutamate + NADP+ <=> L-Glutamine + 2-Oxoglutarate + NADPH + H+ (R00114, EC 1.4.1.13). Catalysed by glutamate synthase (NADPH) large chain: DS739_10085; glutamate synthase (NADPH) small chain: DS739_10090.
L-Glutamate => L-Glutamine. ATP + L-Glutamate + Ammonia <=> ADP + Orthophosphate + L-Glutamine (R00253, EC 6.3.1.2). Catalysed by glutamine synthetase: glnA (DS739_03130).
L-Glutamine => Ammonia + L-Glutamate. L-Glutamine + H2O <=> L-Glutamate + Ammonia (R00256, EC 3.5.1.2, 6.3.5.5). Catalysed by carbamoyl-phosphate synthase large subunit: DS739_05175; carbamoyl-phosphate synthase small subunit: DS739_05180; phosphoribosylformylglycinamidine synthase subunit PurQ / glutaminase: DS739_06250.
L-Glutamine => Carbamoyl phosphate. 2 ATP + L-Glutamine + HCO3- + H2O <=> 2 ADP + Orthophosphate + L-Glutamate + Carbamoyl phosphate (R00575, EC 6.3.5.5). Catalysed by carbamoyl-phosphate synthase large subunit: DS739_05175; carbamoyl-phosphate synthase small subunit: DS739_05180.
L-Glutamine => D-Glucosamine 6-phosphate. L-Glutamine + D-Fructose 6-phosphate <=> L-Glutamate + D-Glucosamine 6-phosphate (R00768, EC 2.6.1.16). Catalysed by glutamine---fructose-6-phosphate transaminase (isomerizing): glmS (DS739_08245).
L-Glutamine => 5-Phosphoribosylamine. 5-Phosphoribosylamine + Diphosphate + L-Glutamate <=> L-Glutamine + 5-Phospho-alpha-D-ribose 1-diphosphate + H2O (R01072, EC 2.4.2.14). Catalysed by amidophosphoribosyltransferase: DS739_11930.
(S)-1-Pyrroline-5-carboxylate <=> L-Glutamate. (S)-1-Pyrroline-5-carboxylate + NAD+ + 2 H2O <=> L-Glutamate + NADH + H+ (R00707, EC 1.2.1.88). Catalysed by RHH-type transcriptional regulator, proline utilization regulon repressor / proline dehydrogenase / delta 1-pyrroline-5-carboxylate dehydrogenase: DS739_03730.
(S)-1-Pyrroline-5-carboxylate <=> L-Glutamate. (S)-1-Pyrroline-5-carboxylate + NADP+ + 2 H2O <=> L-Glutamate + NADPH + H+ (R00708, EC 1.2.1.88). Catalysed by RHH-type transcriptional regulator, proline utilization regulon repressor / proline dehydrogenase / delta 1-pyrroline-5-carboxylate dehydrogenase: DS739_03730.
L-Aspartate <=> Oxaloacetate. L-Aspartate + 2-Oxoglutarate <=> Oxaloacetate + L-Glutamate (R00355, EC 2.6.1.1). Catalysed by aspartate aminotransferase: DS739_09945, DS739_09950.
L-Aspartate => L-Alanine. L-Aspartate <=> L-Alanine + CO2 (R00397, EC 4.1.1.12). Catalysed by aspartate 4-decarboxylase: DS739_02335, DS739_07955.
L-Asparagine => L-Aspartate. L-Asparagine + H2O <=> L-Aspartate + Ammonia (R00485, EC 3.5.1.1). Catalysed by L-asparaginase: DS739_07950.
L-Aspartate <=> L-Asparagine. ATP + L-Aspartate + L-Glutamine + H2O <=> AMP + Diphosphate + L-Asparagine + L-Glutamate (R00578, EC 6.3.5.4). Catalysed by asparagine synthase (glutamine-hydrolysing): asnB (DS739_08810).
L-Aspartate => N6-(1,2-Dicarboxyethyl)-AMP. GTP + IMP + L-Aspartate <=> GDP + Orthophosphate + N6-(1,2-Dicarboxyethyl)-AMP (R01135, EC 6.3.4.4). Catalysed by adenylosuccinate synthase: DS739_01675.
N6-(1,2-Dicarboxyethyl)-AMP => Fumarate. N6-(1,2-Dicarboxyethyl)-AMP <=> Fumarate + AMP (R01083, EC 4.3.2.2). Catalysed by adenylosuccinate lyase: DS739_06270.
L-Aspartate => N-Carbamoyl-L-aspartate. Carbamoyl phosphate + L-Aspartate <=> Orthophosphate + N-Carbamoyl-L-aspartate (R01397, EC 2.1.3.2). Catalysed by aspartate carbamoyltransferase catalytic subunit: DS739_03995.
L-Aspartate => N-(L-Arginino)succinate. ATP + L-Citrulline + L-Aspartate <=> AMP + Diphosphate + N-(L-Arginino)succinate (R01954, EC 6.3.4.5). Catalysed by argininosuccinate synthase: DS739_07755.
N-(L-Arginino)succinate => Fumarate. N-(L-Arginino)succinate <=> Fumarate + L-Arginine (R01086, EC 4.3.2.1). Catalysed by argininosuccinate lyase: argH (DS739_04560).
